Mycobactin biosynthesis in Streptomyces aquilus

Class: Siderophore biosynthesis. Proteins placed by automatic annotation (unreviewed entries).

Other members. Genes: EJC51_19210 (A0A3Q9BVP8), EJC51_24020 (A0A3Q9BXD3), EJC51_35110 (A0A3S9I8Y8)
